Pathway: D-Amino acid metabolism - Pseudomonas tensinigenes
KEGG pathway ptz00470
Organism: Pseudomonas tensinigenes (Prokaryotes > Bacteria > other Gammaproteobacteria > Pseudomonas)
Derived from the reference map by orthology, which does not show that the pathway is active here.
Class: Metabolism > Metabolism of other amino acids

[Hydroxyproline degradation, trans-4-hydroxy-L-proline => 2-oxoglutarate (module M00948, complete in this genome)]
1. Hydroxyproline <=> cis-4-Hydroxy-D-proline (R03296, EC 5.1.1.8). Catalysed by 4-hydroxyproline epimerase: HU718_017575.
2. cis-4-Hydroxy-D-proline => 1-Pyrroline-4-hydroxy-2-carboxylate. cis-4-Hydroxy-D-proline + Acceptor <=> 1-Pyrroline-4-hydroxy-2-carboxylate + Reduced acceptor (R11428, EC 1.5.99.-). Catalysed by D-hydroxyproline dehydrogenase: HU718_017590.
3. 1-Pyrroline-4-hydroxy-2-carboxylate => 2,5-Dioxopentanoate. 1-Pyrroline-4-hydroxy-2-carboxylate + H2O <=> 2,5-Dioxopentanoate + Ammonia (R02280, EC 3.5.4.22). Catalysed by 1-pyrroline-4-hydroxy-2-carboxylate deaminase: HU718_017580.
4. 2,5-Dioxopentanoate => 2-Oxoglutarate. 2,5-Dioxopentanoate + NADP+ + H2O <=> 2-Oxoglutarate + NADPH + H+ (R00264, EC 1.2.1.26). Catalysed by 2,5-dioxopentanoate dehydrogenase: HU718_012700, HU718_013115, HU718_017585.

[D-Arginine racemization, D-arginine => L-arginine (module M00947, complete in this genome)]
1. D-Arginine => 5-Guanidino-2-oxopentanoate. D-Arginine + Acceptor + H2O <=> 5-Guanidino-2-oxopentanoate + Ammonia + Reduced acceptor (R11018, EC 1.4.99.6). Catalysed by D-arginine dehydrogenase: HU718_005955.
2. 5-Guanidino-2-oxopentanoate => L-Arginine. 5-Guanidino-2-oxopentanoate + NADH + H+ + Ammonia <=> L-Arginine + NAD+ + H2O (R11031, EC 1.4.1.25). Catalysed by L-arginine dehydrogenase: HU718_005960. Alternatively: 5-Guanidino-2-oxopentanoate + NADPH + H+ + Ammonia <=> L-Arginine + NADP+ + H2O (R11032, EC 1.4.1.25). Catalysed by L-arginine dehydrogenase: HU718_005960.

[Further reactions]
- L-Arginine <=> D-Arginine (R00567, EC 5.1.1.10). Catalysed by amino-acid racemase: HU718_016295.
- L-Alanine <=> D-Alanine (R00401, EC 5.1.1.1). Catalysed by alanine racemase: alr (HU718_000030).
- D-Alanine => D-Alanyl-D-alanine. ATP + 2 D-Alanine <=> ADP + Orthophosphate + D-Alanyl-D-alanine (R01150, EC 6.3.2.4). Catalysed by D-alanine-D-alanine ligase: HU718_025230.
- L-Glutamine <=> D-Glutamine (R00579, EC 5.1.1.10). Catalysed by amino-acid racemase: HU718_016295.
- D-Glutamine => D-Glutamate. D-Glutamine + H2O <=> D-Glutamate + Ammonia (R01579, EC 3.5.1.2, 3.5.1.38). Catalysed by glutaminase: glsB (HU718_012235); glutamin-(asparagin-)ase: HU718_010935.
- D-Glutamate => UDP-N-acetylmuramoyl-L-alanyl-D-glutamate. ATP + UDP-N-acetylmuramoyl-L-alanine + D-Glutamate <=> ADP + Orthophosphate + UDP-N-acetylmuramoyl-L-alanyl-D-glutamate (R02783, EC 6.3.2.9). Catalysed by UDP-N-acetylmuramoylalanine--D-glutamate ligase: murD (HU718_025250).
- L-Glutamate <=> D-Glutamate (R00260, EC 5.1.1.3). Catalysed by glutamate racemase: murI (HU718_025610).
- L-Serine <=> D-Serine (R00589, EC 5.1.1.10). Catalysed by amino-acid racemase: HU718_016295.
- L-Ornithine <=> D-Ornithine (R00672, EC 5.1.1.10). Catalysed by amino-acid racemase: HU718_016295.
- D-Phenylalanine => Phenylpyruvate. D-Phenylalanine + H2O + Quinone <=> Phenylpyruvate + Ammonia + Hydroquinone (R01374, EC 1.4.5.1). Catalysed by D-amino-acid dehydrogenase: dadA (HU718_000040).
- L-Cysteine <=> D-Cysteine (R00903, EC 5.1.1.10). Catalysed by amino-acid racemase: HU718_016295.
- D-Cysteine => Pyruvate. D-Cysteine + H2O <=> Hydrogen sulfide + Ammonia + Pyruvate (R01874, EC 4.4.1.15). Catalysed by D-cysteine desulfhydrase: HU718_002220.
- LL-2,6-Diaminoheptanedioate <=> meso-2,6-Diaminoheptanedioate (R02735, EC 5.1.1.7). Catalysed by diaminopimelate epimerase: HU718_020300, dapF (HU718_029485).
- meso-2,6-Diaminoheptanedioate => L-Lysine. meso-2,6-Diaminoheptanedioate <=> L-Lysine + CO2 (R00451, EC 4.1.1.20). Catalysed by diaminopimelate decarboxylase: HU718_012870, lysA (HU718_029480).
- L-Lysine <=> D-Lysine (R00460, EC 5.1.1.10). Catalysed by amino-acid racemase: HU718_016295.

[Modules complete in this genome]
- D-Arginine racemization, D-arginine => L-arginine (M00947)
- Hydroxyproline degradation, trans-4-hydroxy-L-proline => 2-oxoglutarate (M00948)
